# Carubv10010224m.g targets (part 5 of 6)

Organism: Capsella rubella
Source: PlantRegMap
Method: promoter scan with the factor's binding motif, no further support

Genes with the motif in their promoter, continued:
Carubv10011592m.g, Carubv10012165m.g, Carubv10027662m.g, Carubv10020640m.g, Carubv10009884m.g, Carubv10010264m.g, Carubv10028053m.g, Carubv10002047m.g, Carubv10019128m.g, Carubv10002379m.g, Carubv10001540m.g, Carubv10015160m.g, Carubv10027718m.g, Carubv10024314m.g, Carubv10012342m.g, Carubv10002513m.g, Carubv10014559m.g, Carubv10025604m.g, Carubv10001094m.g, Carubv10004228m.g, Carubv10023758m.g, Carubv10022737m.g, Carubv10022100m.g, Carubv10016371m.g, Carubv10013821m.g,
Carubv10012908m.g, Carubv10018982m.g, Carubv10012245m.g, Carubv10020201m.g, Carubv10022397m.g, Carubv10015868m.g, Carubv10023634m.g, Carubv10003645m.g, Carubv10017462m.g, Carubv10005837m.g, Carubv10001786m.g, Carubv10013550m.g, Carubv10005356m.g, Carubv10012976m.g, Carubv10013380m.g, Carubv10017681m.g, Carubv10000532m.g, Carubv10001307m.g, Carubv10019837m.g, Carubv10015526m.g, Carubv10005745m.g, Carubv10008955m.g, Carubv10013625m.g, Carubv10009942m.g, Carubv10024007m.g,
Carubv10008367m.g, Carubv10000766m.g, Carubv10012171m.g, Carubv10004258m.g, Carubv10016885m.g, Carubv10026504m.g, Carubv10006869m.g, Carubv10015343m.g, Carubv10022593m.g, Carubv10007141m.g, Carubv10013752m.g, Carubv10022654m.g, Carubv10025751m.g, Carubv10027000m.g, Carubv10015045m.g, Carubv10016876m.g, Carubv10024494m.g, Carubv10019674m.g, Carubv10013689m.g, Carubv10026127m.g, Carubv10016375m.g, Carubv10015017m.g, Carubv10024874m.g, Carubv10012529m.g, Carubv10022302m.g,
Carubv10008438m.g, Carubv10013876m.g, Carubv10010225m.g, Carubv10021945m.g, Carubv10017922m.g, Carubv10003538m.g, Carubv10014099m.g, Carubv10023802m.g, Carubv10006679m.g, Carubv10021009m.g, Carubv10011449m.g, Carubv10023425m.g, Carubv10012203m.g, Carubv10000460m.g, Carubv10010903m.g, Carubv10021524m.g, Carubv10009624m.g, Carubv10008970m.g, Carubv10005583m.g, Carubv10008724m.g, Carubv10003284m.g, Carubv10002062m.g, Carubv10014376m.g, Carubv10002189m.g, Carubv10011247m.g,
Carubv10004120m.g, Carubv10026667m.g, Carubv10022685m.g, Carubv10015752m.g, Carubv10028031m.g, Carubv10018907m.g, Carubv10013643m.g, Carubv10010966m.g, Carubv10026949m.g, Carubv10007961m.g, Carubv10011245m.g, Carubv10018715m.g, Carubv10014764m.g, Carubv10018514m.g, Carubv10001198m.g, Carubv10005464m.g, Carubv10014255m.g, Carubv10012051m.g, Carubv10015387m.g, Carubv10003696m.g, Carubv10014657m.g, Carubv10012864m.g, Carubv10026656m.g, Carubv10008370m.g, Carubv10012917m.g,
Carubv10018521m.g, Carubv10002425m.g, Carubv10019086m.g, Carubv10001609m.g, Carubv10001164m.g, Carubv10000123m.g, Carubv10012926m.g, Carubv10026679m.g, Carubv10024282m.g, Carubv10008152m.g, Carubv10027765m.g, Carubv10023336m.g, Carubv10027285m.g, Carubv10017078m.g, Carubv10025800m.g, Carubv10021109m.g, Carubv10018829m.g, Carubv10016251m.g, Carubv10022670m.g, Carubv10015671m.g, Carubv10028097m.g, Carubv10001502m.g, Carubv10019163m.g, Carubv10001683m.g, Carubv10010791m.g,
Carubv10022433m.g, Carubv10015959m.g, Carubv10015418m.g, Carubv10016532m.g, Carubv10007348m.g, Carubv10005507m.g, Carubv10026063m.g, Carubv10013220m.g, Carubv10000202m.g, Carubv10024513m.g, Carubv10015622m.g, Carubv10000235m.g, Carubv10027878m.g, Carubv10014135m.g, Carubv10013175m.g, Carubv10017024m.g, Carubv10016446m.g, Carubv10020033m.g, Carubv10006972m.g, Carubv10010384m.g, Carubv10006847m.g, Carubv10012879m.g, Carubv10002595m.g, Carubv10021576m.g, Carubv10018956m.g,
Carubv10002920m.g, Carubv10005287m.g, Carubv10028247m.g, Carubv10018462m.g, Carubv10021368m.g, Carubv10015187m.g, Carubv10007899m.g, Carubv10004417m.g, Carubv10028341m.g, Carubv10008396m.g, Carubv10001454m.g, Carubv10021178m.g, Carubv10001676m.g, Carubv10014428m.g, Carubv10025025m.g, Carubv10026745m.g, Carubv10014746m.g, Carubv10017746m.g, Carubv10012767m.g, Carubv10015475m.g, Carubv10007366m.g, Carubv10025401m.g, Carubv10008895m.g, Carubv10011777m.g, Carubv10026022m.g,
Carubv10021914m.g, Carubv10024955m.g, Carubv10022245m.g, Carubv10026830m.g, Carubv10002614m.g, Carubv10025000m.g, Carubv10016335m.g, Carubv10000354m.g, Carubv10017990m.g, Carubv10018752m.g, Carubv10000602m.g, Carubv10021481m.g, Carubv10002604m.g, Carubv10025753m.g, Carubv10005247m.g, Carubv10025021m.g, Carubv10003907m.g, Carubv10020685m.g, Carubv10006861m.g, Carubv10026083m.g, Carubv10020116m.g, Carubv10028496m.g, Carubv10023540m.g, Carubv10026561m.g, Carubv10013410m.g,
Carubv10026264m.g, Carubv10009863m.g, Carubv10020392m.g, Carubv10015530m.g, Carubv10005567m.g, Carubv10010871m.g, Carubv10010132m.g, Carubv10026262m.g, Carubv10002496m.g, Carubv10005072m.g, Carubv10000875m.g, Carubv10007036m.g, Carubv10022600m.g, Carubv10008136m.g, Carubv10025694m.g, Carubv10026633m.g, Carubv10025891m.g, Carubv10023154m.g, Carubv10014885m.g, Carubv10013727m.g, Carubv10016440m.g, Carubv10019071m.g, Carubv10026012m.g, Carubv10013746m.g, Carubv10020550m.g,
Carubv10004987m.g, Carubv10026256m.g, Carubv10002521m.g, Carubv10018261m.g, Carubv10008472m.g, Carubv10010454m.g, Carubv10024303m.g, Carubv10010688m.g, Carubv10013056m.g, Carubv10013249m.g, Carubv10007656m.g, Carubv10024520m.g, Carubv10013761m.g, Carubv10014129m.g, Carubv10012363m.g, Carubv10016462m.g, Carubv10007160m.g, Carubv10017323m.g, Carubv10016227m.g, Carubv10016932m.g, Carubv10002151m.g, Carubv10003529m.g, Carubv10014622m.g, Carubv10020668m.g, Carubv10005277m.g,
Carubv10022958m.g, Carubv10027752m.g, Carubv10013908m.g, Carubv10006596m.g, Carubv10017740m.g, Carubv10015521m.g, Carubv10017384m.g, Carubv10006489m.g, Carubv10020636m.g, Carubv10008333m.g, Carubv10006426m.g, Carubv10005326m.g, Carubv10015156m.g, Carubv10022229m.g, Carubv10015927m.g, Carubv10010307m.g, Carubv10010159m.g, Carubv10004610m.g, Carubv10025746m.g, Carubv10026152m.g, Carubv10020558m.g, Carubv10013670m.g, Carubv10015236m.g, Carubv10009259m.g, Carubv10003614m.g,
Carubv10018862m.g, Carubv10022430m.g, Carubv10003548m.g, Carubv10025792m.g, Carubv10010872m.g, Carubv10013546m.g, Carubv10009809m.g, Carubv10011451m.g, Carubv10016691m.g, Carubv10022743m.g, Carubv10009305m.g, Carubv10027598m.g, Carubv10023136m.g, Carubv10001413m.g, Carubv10001284m.g, Carubv10017603m.g, Carubv10027239m.g, Carubv10021286m.g, Carubv10011513m.g, Carubv10013319m.g, Carubv10014341m.g, Carubv10005544m.g, Carubv10026404m.g, Carubv10024004m.g, Carubv10013381m.g,
Carubv10026301m.g, Carubv10000686m.g, Carubv10016857m.g, Carubv10016661m.g, Carubv10001030m.g, Carubv10012995m.g, Carubv10011425m.g, Carubv10019273m.g, Carubv10013866m.g, Carubv10013211m.g, Carubv10026956m.g, Carubv10016029m.g, Carubv10027198m.g, Carubv10008905m.g, Carubv10005249m.g, Carubv10013133m.g, Carubv10003439m.g, Carubv10026734m.g, Carubv10015431m.g, Carubv10019100m.g, Carubv10016115m.g, Carubv10001601m.g, Carubv10007631m.g, Carubv10012484m.g, Carubv10017404m.g,
Carubv10024981m.g, Carubv10020310m.g, Carubv10019193m.g, Carubv10021615m.g, Carubv10020995m.g, Carubv10026542m.g, Carubv10017077m.g, Carubv10006129m.g, Carubv10015455m.g, Carubv10024960m.g, Carubv10011607m.g, Carubv10005779m.g, Carubv10020813m.g, Carubv10015367m.g, Carubv10003334m.g, Carubv10017618m.g, Carubv10001203m.g, Carubv10024570m.g, Carubv10018548m.g, Carubv10026782m.g, Carubv10014187m.g, Carubv10017210m.g, Carubv10007391m.g, Carubv10010788m.g, Carubv10022674m.g,
Carubv10009766m.g, Carubv10010138m.g, Carubv10022992m.g, Carubv10017622m.g, Carubv10007353m.g, Carubv10001288m.g, Carubv10011808m.g, Carubv10015860m.g, Carubv10019296m.g, Carubv10011928m.g, Carubv10021251m.g, Carubv10000960m.g, Carubv10024376m.g, Carubv10023591m.g, Carubv10023786m.g, Carubv10017550m.g, Carubv10017891m.g, Carubv10020450m.g, Carubv10016304m.g, Carubv10014933m.g, Carubv10000986m.g, Carubv10003185m.g, Carubv10021194m.g, Carubv10000695m.g, Carubv10014219m.g,
Carubv10022578m.g, Carubv10015228m.g, Carubv10023297m.g, Carubv10013973m.g, Carubv10018022m.g, Carubv10019315m.g, Carubv10003405m.g, Carubv10020249m.g, Carubv10028273m.g, Carubv10014344m.g, Carubv10004453m.g, Carubv10005186m.g, Carubv10009487m.g, Carubv10013564m.g, Carubv10002611m.g, Carubv10025010m.g, Carubv10019936m.g, Carubv10019393m.g, Carubv10004163m.g, Carubv10007234m.g, Carubv10005753m.g, Carubv10020177m.g, Carubv10027793m.g, Carubv10005320m.g, Carubv10013422m.g,
Carubv10007402m.g, Carubv10006813m.g, Carubv10021588m.g, Carubv10014119m.g, Carubv10026810m.g, Carubv10020985m.g, Carubv10016598m.g, Carubv10022101m.g, Carubv10004614m.g, Carubv10014082m.g, Carubv10026392m.g, Carubv10027827m.g, Carubv10008739m.g, Carubv10025755m.g, Carubv10022840m.g, Carubv10014553m.g, Carubv10021478m.g, Carubv10013081m.g, Carubv10020331m.g, Carubv10007861m.g, Carubv10009035m.g, Carubv10007719m.g, Carubv10025304m.g, Carubv10028399m.g, Carubv10008939m.g,
Carubv10004475m.g, Carubv10017758m.g, Carubv10019990m.g, Carubv10026803m.g, Carubv10000349m.g, Carubv10027774m.g, Carubv10025031m.g, Carubv10002094m.g, Carubv10026058m.g, Carubv10013261m.g, Carubv10003109m.g, Carubv10007214m.g, Carubv10003777m.g, Carubv10017324m.g, Carubv10011760m.g, Carubv10019244m.g, Carubv10025410m.g, Carubv10010756m.g, Carubv10023210m.g, Carubv10004387m.g, Carubv10004342m.g, Carubv10022635m.g, Carubv10012955m.g, Carubv10016188m.g, Carubv10010867m.g,
Carubv10020864m.g, Carubv10023979m.g, Carubv10013801m.g, Carubv10013515m.g, Carubv10012570m.g, Carubv10002088m.g, Carubv10023113m.g, Carubv10002489m.g, Carubv10022547m.g, Carubv10025858m.g, Carubv10002457m.g, Carubv10026322m.g, Carubv10006573m.g, Carubv10008128m.g, Carubv10001466m.g, Carubv10024993m.g, Carubv10006623m.g, Carubv10018709m.g, Carubv10026382m.g, Carubv10019196m.g, Carubv10027358m.g, Carubv10004040m.g, Carubv10004938m.g, Carubv10011192m.g, Carubv10015446m.g,
Carubv10006190m.g, Carubv10019820m.g, Carubv10019001m.g, Carubv10016286m.g, Carubv10027688m.g, Carubv10002924m.g, Carubv10005056m.g, Carubv10021228m.g, Carubv10023783m.g, Carubv10006387m.g, Carubv10027464m.g, Carubv10014469m.g, Carubv10012262m.g, Carubv10001336m.g, Carubv10012246m.g, Carubv10008037m.g, Carubv10010164m.g, Carubv10018292m.g, Carubv10026897m.g, Carubv10002996m.g, Carubv10017846m.g, Carubv10008557m.g, Carubv10024082m.g, Carubv10017538m.g, Carubv10026859m.g,
Carubv10000596m.g, Carubv10003383m.g, Carubv10002531m.g, Carubv10010519m.g, Carubv10005221m.g, Carubv10016703m.g, Carubv10000079m.g, Carubv10014916m.g, Carubv10017994m.g, Carubv10013276m.g, Carubv10019918m.g, Carubv10006790m.g, Carubv10012003m.g, Carubv10019398m.g, Carubv10018542m.g, Carubv10011796m.g, Carubv10007387m.g, Carubv10008942m.g, Carubv10019541m.g, Carubv10019330m.g, Carubv10005195m.g, Carubv10024181m.g, Carubv10027250m.g, Carubv10012306m.g, Carubv10011572m.g,
Carubv10021932m.g, Carubv10026076m.g, Carubv10019813m.g, Carubv10010681m.g, Carubv10009329m.g, Carubv10019129m.g, Carubv10025535m.g, Carubv10026296m.g, Carubv10028579m.g, Carubv10006303m.g, Carubv10004293m.g, Carubv10013046m.g, Carubv10002771m.g, Carubv10023236m.g, Carubv10027277m.g, Carubv10024597m.g, Carubv10013434m.g, Carubv10027305m.g, Carubv10002315m.g, Carubv10025557m.g, Carubv10008233m.g, Carubv10026588m.g, Carubv10015262m.g, Carubv10023509m.g, Carubv10000962m.g,
Carubv10001717m.g, Carubv10009938m.g, Carubv10002695m.g, Carubv10003829m.g, Carubv10010657m.g, Carubv10000039m.g, Carubv10028111m.g, Carubv10023023m.g, Carubv10011527m.g, Carubv10007082m.g, Carubv10027428m.g, Carubv10019298m.g, Carubv10013176m.g, Carubv10002097m.g, Carubv10013357m.g, Carubv10009414m.g, Carubv10022453m.g, Carubv10017813m.g, Carubv10005371m.g, Carubv10023155m.g, Carubv10008968m.g, Carubv10021370m.g, Carubv10028472m.g, Carubv10008757m.g, Carubv10012138m.g,
Carubv10002745m.g, Carubv10022920m.g, Carubv10007545m.g, Carubv10018832m.g, Carubv10003260m.g, Carubv10008962m.g, Carubv10021770m.g, Carubv10004710m.g, Carubv10008893m.g, Carubv10024644m.g, Carubv10016625m.g, Carubv10020266m.g, Carubv10023511m.g, Carubv10026394m.g, Carubv10004128m.g, Carubv10019092m.g, Carubv10021196m.g, Carubv10009216m.g, Carubv10018264m.g, Carubv10006357m.g, Carubv10006885m.g, Carubv10015127m.g, Carubv10002881m.g, Carubv10020410m.g, Carubv10026499m.g,
Carubv10028107m.g, Carubv10020163m.g, Carubv10017285m.g, Carubv10026269m.g, Carubv10010320m.g, Carubv10025316m.g, Carubv10023122m.g, Carubv10015932m.g, Carubv10001680m.g, Carubv10011973m.g, Carubv10026461m.g, Carubv10002381m.g, Carubv10022408m.g, Carubv10018913m.g, Carubv10013594m.g, Carubv10006216m.g, Carubv10009531m.g, Carubv10019693m.g, Carubv10011553m.g, Carubv10011918m.g, Carubv10000115m.g, Carubv10022952m.g, Carubv10006936m.g, Carubv10006423m.g, Carubv10016036m.g,
Carubv10027283m.g, Carubv10006378m.g, Carubv10002345m.g, Carubv10005383m.g, Carubv10003046m.g, Carubv10023436m.g, Carubv10021056m.g, Carubv10000859m.g, Carubv10005485m.g, Carubv10026567m.g, Carubv10015865m.g, Carubv10019506m.g, Carubv10001783m.g, Carubv10028236m.g, Carubv10003624m.g, Carubv10009323m.g, Carubv10001003m.g, Carubv10023642m.g, Carubv10021469m.g, Carubv10011867m.g, Carubv10020741m.g, Carubv10018999m.g, Carubv10028285m.g, Carubv10009390m.g, Carubv10016578m.g,
Carubv10002084m.g, Carubv10015333m.g, Carubv10012853m.g, Carubv10014878m.g, Carubv10010306m.g, Carubv10024140m.g, Carubv10027131m.g, Carubv10019841m.g, Carubv10018438m.g, Carubv10000307m.g, Carubv10023749m.g, Carubv10025951m.g, Carubv10026736m.g, Carubv10016004m.g, Carubv10019703m.g, Carubv10005840m.g, Carubv10027901m.g, Carubv10016570m.g, Carubv10025654m.g, Carubv10019402m.g, Carubv10017094m.g, Carubv10022389m.g, Carubv10024325m.g, Carubv10009488m.g, Carubv10025494m.g,
Carubv10009728m.g, Carubv10008513m.g, Carubv10012559m.g, Carubv10008721m.g, Carubv10020046m.g, Carubv10000664m.g, Carubv10027455m.g, Carubv10006348m.g, Carubv10014883m.g, Carubv10026470m.g, Carubv10001411m.g, Carubv10021895m.g, Carubv10026473m.g, Carubv10011912m.g, Carubv10025496m.g, Carubv10023955m.g, Carubv10023084m.g, Carubv10020974m.g, Carubv10000606m.g, Carubv10024400m.g, Carubv10009514m.g, Carubv10000894m.g, Carubv10006948m.g, Carubv10005907m.g, Carubv10023924m.g,
Carubv10020095m.g, Carubv10021971m.g, Carubv10005765m.g, Carubv10022294m.g, Carubv10014139m.g, Carubv10014745m.g, Carubv10011756m.g, Carubv10009580m.g, Carubv10005074m.g, Carubv10016412m.g, Carubv10022603m.g, Carubv10020186m.g, Carubv10021236m.g, Carubv10027738m.g, Carubv10012978m.g, Carubv10016923m.g, Carubv10022501m.g, Carubv10025207m.g, Carubv10025839m.g, Carubv10020190m.g, Carubv10006721m.g, Carubv10002758m.g, Carubv10009516m.g, Carubv10018310m.g, Carubv10013184m.g,
Carubv10023928m.g, Carubv10004184m.g, Carubv10015975m.g, Carubv10017379m.g, Carubv10018159m.g, Carubv10024546m.g, Carubv10027873m.g, Carubv10001212m.g, Carubv10020644m.g, Carubv10016410m.g, Carubv10012382m.g, Carubv10001282m.g, Carubv10026854m.g, Carubv10026200m.g, Carubv10014370m.g, Carubv10025188m.g, Carubv10019796m.g, Carubv10017471m.g, Carubv10001796m.g, Carubv10002502m.g, Carubv10010182m.g, Carubv10014684m.g, Carubv10022950m.g, Carubv10007091m.g, Carubv10001690m.g,
Carubv10003602m.g, Carubv10001917m.g, Carubv10008097m.g, Carubv10023375m.g, Carubv10000287m.g, Carubv10000936m.g, Carubv10013481m.g, Carubv10002983m.g, Carubv10011412m.g, Carubv10001712m.g, Carubv10003738m.g, Carubv10018867m.g, Carubv10018879m.g, Carubv10014235m.g, Carubv10008687m.g, Carubv10023669m.g, Carubv10021170m.g, Carubv10025372m.g, Carubv10010695m.g, Carubv10004138m.g, Carubv10012511m.g, Carubv10006616m.g, Carubv10027363m.g, Carubv10022984m.g, Carubv10000188m.g,
Carubv10018729m.g, Carubv10023387m.g, Carubv10023301m.g, Carubv10015447m.g, Carubv10019965m.g, Carubv10022348m.g, Carubv10021302m.g, Carubv10019655m.g, Carubv10028063m.g, Carubv10013156m.g, Carubv10009080m.g, Carubv10018060m.g, Carubv10014362m.g, Carubv10023641m.g, Carubv10012357m.g, Carubv10023163m.g, Carubv10015088m.g, Carubv10000580m.g, Carubv10028567m.g, Carubv10026231m.g, Carubv10019943m.g, Carubv10022551m.g, Carubv10023432m.g, Carubv10000743m.g, Carubv10025480m.g,
Carubv10021175m.g, Carubv10023381m.g, Carubv10016907m.g, Carubv10009357m.g, Carubv10011336m.g, Carubv10008745m.g, Carubv10020257m.g, Carubv10015791m.g, Carubv10017460m.g, Carubv10008523m.g, Carubv10025997m.g, Carubv10027917m.g, Carubv10017763m.g, Carubv10004200m.g, Carubv10010294m.g, Carubv10021224m.g, Carubv10018153m.g, Carubv10010036m.g, Carubv10016674m.g, Carubv10013227m.g, Carubv10016612m.g, Carubv10019167m.g, Carubv10026837m.g, Carubv10002453m.g, Carubv10007236m.g,
Carubv10015323m.g, Carubv10021440m.g, Carubv10022092m.g, Carubv10006302m.g, Carubv10008317m.g, Carubv10017389m.g, Carubv10017415m.g, Carubv10014451m.g, Carubv10009421m.g, Carubv10013141m.g, Carubv10014713m.g, Carubv10006953m.g, Carubv10011494m.g, Carubv10000699m.g, Carubv10023832m.g, Carubv10020816m.g, Carubv10006083m.g, Carubv10010475m.g, Carubv10002963m.g, Carubv10023419m.g, Carubv10010677m.g, Carubv10021852m.g, Carubv10024362m.g, Carubv10025944m.g, Carubv10022466m.g,
Carubv10012241m.g, Carubv10018405m.g, Carubv10022652m.g, Carubv10002287m.g, Carubv10005979m.g, Carubv10009887m.g, Carubv10010566m.g, Carubv10008840m.g, Carubv10003706m.g, Carubv10021123m.g, Carubv10016958m.g, Carubv10003866m.g, Carubv10014924m.g, Carubv10028149m.g, Carubv10002288m.g, Carubv10024517m.g, Carubv10028326m.g, Carubv10002862m.g, Carubv10022906m.g, Carubv10026958m.g, Carubv10028370m.g, Carubv10022326m.g, Carubv10003813m.g, Carubv10004321m.g, Carubv10019809m.g,
Carubv10019984m.g, Carubv10016387m.g, Carubv10018173m.g, Carubv10026167m.g, Carubv10015427m.g, Carubv10004997m.g, Carubv10005710m.g, Carubv10001854m.g, Carubv10021729m.g, Carubv10022896m.g, Carubv10006836m.g, Carubv10028442m.g, Carubv10011937m.g, Carubv10001591m.g, Carubv10022120m.g, Carubv10001876m.g, Carubv10016667m.g, Carubv10027240m.g, Carubv10013398m.g, Carubv10000320m.g, Carubv10015831m.g, Carubv10020966m.g, Carubv10026284m.g, Carubv10024305m.g, Carubv10001149m.g,
Carubv10005309m.g, Carubv10026489m.g, Carubv10028022m.g, Carubv10028580m.g, Carubv10000112m.g, Carubv10011431m.g, Carubv10024569m.g, Carubv10000022m.g, Carubv10021221m.g, Carubv10003787m.g, Carubv10009053m.g, Carubv10012358m.g, Carubv10011416m.g, Carubv10017939m.g, Carubv10014416m.g, Carubv10015978m.g, Carubv10001508m.g, Carubv10017003m.g, Carubv10020931m.g, Carubv10025635m.g, Carubv10015747m.g, Carubv10019916m.g, Carubv10002774m.g, Carubv10007102m.g, Carubv10006606m.g,
Carubv10002004m.g, Carubv10026254m.g, Carubv10015993m.g, Carubv10008953m.g, Carubv10018322m.g, Carubv10005677m.g, Carubv10020721m.g, Carubv10002066m.g, Carubv10015873m.g, Carubv10015931m.g, Carubv10013639m.g, Carubv10008890m.g, Carubv10024553m.g, Carubv10010379m.g, Carubv10015532m.g, Carubv10026536m.g, Carubv10021136m.g, Carubv10028530m.g, Carubv10024286m.g, Carubv10013919m.g, Carubv10008664m.g, Carubv10001040m.g, Carubv10018220m.g, Carubv10013371m.g, Carubv10002148m.g,
Carubv10012390m.g, Carubv10006821m.g, Carubv10027672m.g, Carubv10000981m.g, Carubv10025129m.g, Carubv10022387m.g, Carubv10028616m.g, Carubv10025184m.g, Carubv10027467m.g, Carubv10013555m.g, Carubv10010649m.g, Carubv10027112m.g, Carubv10012143m.g, Carubv10009959m.g, Carubv10011143m.g, Carubv10001701m.g, Carubv10028702m.g, Carubv10025517m.g, Carubv10010177m.g, Carubv10006318m.g, Carubv10009709m.g, Carubv10025340m.g, Carubv10022540m.g, Carubv10004605m.g, Carubv10009427m.g,
Carubv10010775m.g, Carubv10011373m.g, Carubv10020786m.g, Carubv10008889m.g, Carubv10009007m.g, Carubv10024387m.g, Carubv10005292m.g, Carubv10012157m.g, Carubv10010443m.g, Carubv10006147m.g, Carubv10004330m.g, Carubv10001297m.g, Carubv10002776m.g, Carubv10022612m.g, Carubv10007080m.g, Carubv10028090m.g, Carubv10017451m.g, Carubv10002090m.g, Carubv10011609m.g, Carubv10006707m.g, Carubv10017406m.g, Carubv10011898m.g, Carubv10021245m.g, Carubv10018780m.g, Carubv10019946m.g,
Carubv10002180m.g, Carubv10008693m.g, Carubv10019769m.g, Carubv10005903m.g, Carubv10000051m.g, Carubv10022709m.g, Carubv10017175m.g, Carubv10013990m.g, Carubv10024098m.g, Carubv10026017m.g, Carubv10002679m.g, Carubv10011785m.g, Carubv10000741m.g, Carubv10002009m.g, Carubv10005176m.g, Carubv10014580m.g, Carubv10028621m.g, Carubv10010511m.g, Carubv10018701m.g, Carubv10016569m.g, Carubv10024100m.g, Carubv10016154m.g, Carubv10018874m.g, Carubv10017370m.g, Carubv10021381m.g,
Carubv10027205m.g, Carubv10011693m.g, Carubv10019401m.g, Carubv10006852m.g, Carubv10019485m.g, Carubv10026864m.g, Carubv10017041m.g, Carubv10022372m.g, Carubv10028674m.g, Carubv10008372m.g, Carubv10026189m.g, Carubv10024799m.g, Carubv10002025m.g, Carubv10023635m.g, Carubv10025492m.g, Carubv10010065m.g, Carubv10013048m.g, Carubv10019828m.g, Carubv10005099m.g, Carubv10025009m.g, Carubv10023654m.g, Carubv10016209m.g, Carubv10015905m.g, Carubv10013421m.g, Carubv10008252m.g,
Carubv10014482m.g, Carubv10004326m.g, Carubv10021795m.g, Carubv10008487m.g, Carubv10007830m.g, Carubv10009556m.g, Carubv10026955m.g, Carubv10020236m.g, Carubv10025487m.g, Carubv10015985m.g, Carubv10011906m.g, Carubv10006433m.g, Carubv10022857m.g, Carubv10013151m.g, Carubv10020090m.g, Carubv10025781m.g, Carubv10026018m.g, Carubv10020171m.g, Carubv10006388m.g, Carubv10007959m.g, Carubv10008285m.g, Carubv10023602m.g, Carubv10012817m.g, Carubv10016757m.g, Carubv10011255m.g,
Carubv10027736m.g, Carubv10022273m.g, Carubv10018998m.g, Carubv10025679m.g, Carubv10020830m.g, Carubv10016047m.g, Carubv10028153m.g, Carubv10013224m.g, Carubv10006091m.g, Carubv10017302m.g, Carubv10001951m.g, Carubv10001935m.g, Carubv10016423m.g, Carubv10019169m.g, Carubv10025396m.g, Carubv10020002m.g, Carubv10016333m.g, Carubv10009288m.g, Carubv10017715m.g, Carubv10017638m.g, Carubv10015611m.g, Carubv10001241m.g, Carubv10021116m.g, Carubv10010676m.g, Carubv10017693m.g,
Carubv10019742m.g, Carubv10018767m.g, Carubv10025297m.g, Carubv10000607m.g, Carubv10005630m.g, Carubv10015081m.g, Carubv10002215m.g, Carubv10019165m.g, Carubv10016002m.g, Carubv10008759m.g, Carubv10004352m.g, Carubv10020443m.g, Carubv10018326m.g, Carubv10012236m.g, Carubv10022022m.g, Carubv10017697m.g, Carubv10005466m.g, Carubv10004669m.g, Carubv10023044m.g, Carubv10019428m.g, Carubv10003837m.g, Carubv10009182m.g, Carubv10004628m.g, Carubv10027213m.g, Carubv10001778m.g,
Carubv10001906m.g, Carubv10000871m.g, Carubv10023472m.g, Carubv10024012m.g, Carubv10007370m.g, Carubv10004934m.g, Carubv10021567m.g, Carubv10019831m.g, Carubv10018181m.g, Carubv10001400m.g, Carubv10014348m.g, Carubv10015515m.g, Carubv10027733m.g, Carubv10006493m.g, Carubv10003460m.g, Carubv10002794m.g, Carubv10019598m.g, Carubv10020084m.g, Carubv10022405m.g, Carubv10015215m.g, Carubv10001482m.g, Carubv10006038m.g, Carubv10022034m.g, Carubv10005783m.g, Carubv10013624m.g,
Carubv10013440m.g, Carubv10004132m.g, Carubv10005008m.g, Carubv10001069m.g, Carubv10022149m.g, Carubv10014107m.g, Carubv10000750m.g, Carubv10011804m.g, Carubv10024049m.g, Carubv10018720m.g, Carubv10004089m.g, Carubv10008603m.g, Carubv10006353m.g, Carubv10011010m.g, Carubv10005096m.g, Carubv10020996m.g, Carubv10008973m.g, Carubv10011798m.g, Carubv10015693m.g, Carubv10016712m.g, Carubv10024558m.g, Carubv10022904m.g, Carubv10016261m.g, Carubv10019329m.g, Carubv10006711m.g,
Carubv10009674m.g, Carubv10024910m.g, Carubv10002464m.g, Carubv10010799m.g, Carubv10001020m.g, Carubv10019712m.g, Carubv10023264m.g, Carubv10026811m.g, Carubv10026411m.g, Carubv10001057m.g, Carubv10000932m.g, Carubv10004511m.g, Carubv10017448m.g, Carubv10027027m.g, Carubv10010838m.g, Carubv10021656m.g, Carubv10008951m.g, Carubv10018007m.g, Carubv10012063m.g, Carubv10022742m.g, Carubv10002118m.g, Carubv10012994m.g, Carubv10003200m.g, Carubv10002546m.g, Carubv10010417m.g,
Carubv10021937m.g, Carubv10020363m.g, Carubv10013073m.g, Carubv10022558m.g, Carubv10023174m.g, Carubv10007616m.g, Carubv10007405m.g, Carubv10027975m.g, Carubv10000371m.g, Carubv10026445m.g, Carubv10003409m.g, Carubv10004094m.g, Carubv10006394m.g, Carubv10009280m.g, Carubv10013987m.g, Carubv10021369m.g, Carubv10013663m.g, Carubv10006167m.g, Carubv10004238m.g, Carubv10014352m.g, Carubv10021087m.g, Carubv10007480m.g, Carubv10016869m.g, Carubv10026162m.g, Carubv10007673m.g,
Carubv10009882m.g, Carubv10025043m.g, Carubv10019785m.g, Carubv10025887m.g, Carubv10002567m.g, Carubv10001867m.g, Carubv10023605m.g, Carubv10022553m.g, Carubv10020444m.g, Carubv10008919m.g, Carubv10017565m.g, Carubv10027791m.g, Carubv10000100m.g, Carubv10027139m.g, Carubv10024851m.g, Carubv10018298m.g, Carubv10018788m.g, Carubv10027550m.g, Carubv10004396m.g, Carubv10008002m.g, Carubv10013886m.g, Carubv10017893m.g, Carubv10005622m.g, Carubv10011724m.g, Carubv10009987m.g,
Carubv10006683m.g, Carubv10001036m.g, Carubv10027603m.g, Carubv10016830m.g, Carubv10019781m.g, Carubv10014455m.g, Carubv10017946m.g, Carubv10014725m.g, Carubv10009134m.g, Carubv10023458m.g, Carubv10016976m.g, Carubv10018771m.g, Carubv10021902m.g, Carubv10027128m.g, Carubv10014603m.g, Carubv10027639m.g, Carubv10008083m.g, Carubv10019555m.g, Carubv10014346m.g, Carubv10007408m.g, Carubv10010835m.g, Carubv10017756m.g, Carubv10000445m.g, Carubv10022391m.g, Carubv10016022m.g,
Carubv10008627m.g, Carubv10019652m.g, Carubv10019969m.g, Carubv10022642m.g, Carubv10022290m.g, Carubv10004049m.g, Carubv10013236m.g, Carubv10021442m.g, Carubv10008870m.g, Carubv10020942m.g, Carubv10011667m.g, Carubv10012518m.g, Carubv10026358m.g, Carubv10015330m.g, Carubv10027291m.g, Carubv10004287m.g, Carubv10005370m.g, Carubv10023978m.g, Carubv10002308m.g, Carubv10017470m.g, Carubv10000485m.g, Carubv10000048m.g, Carubv10004577m.g, Carubv10019356m.g, Carubv10022767m.g,
Carubv10009761m.g, Carubv10023633m.g, Carubv10009553m.g, Carubv10018284m.g, Carubv10026907m.g, Carubv10013180m.g, Carubv10018683m.g, Carubv10019924m.g, Carubv10004999m.g, Carubv10008964m.g, Carubv10015401m.g, Carubv10021281m.g, Carubv10001054m.g, Carubv10025579m.g, Carubv10008613m.g, Carubv10025906m.g, Carubv10013378m.g, Carubv10026677m.g, Carubv10012023m.g, Carubv10013605m.g, Carubv10016707m.g, Carubv10003264m.g, Carubv10001357m.g, Carubv10008537m.g, Carubv10024000m.g,
Carubv10013095m.g, Carubv10018505m.g, Carubv10022131m.g, Carubv10001470m.g, Carubv10022475m.g, Carubv10001534m.g, Carubv10019242m.g, Carubv10018131m.g, Carubv10019518m.g, Carubv10001171m.g, Carubv10010038m.g, Carubv10023967m.g, Carubv10025070m.g, Carubv10013935m.g, Carubv10023345m.g, Carubv10005192m.g, Carubv10002847m.g, Carubv10015018m.g, Carubv10017974m.g, Carubv10017236m.g, Carubv10015633m.g, Carubv10017084m.g, Carubv10016096m.g, Carubv10011178m.g, Carubv10017653m.g
